Organism: Mus musculus (translated from human by orthology)
Modification: phosphorylation
Evidence: text mining, prediction, high-throughput screens or automatic expansion of pathway diagrams; not curated as such by hand; the effect may be indirect

Proteins and sites reported downstream:
- Nos3: Ser1176 [REACH; PMID 33799664]

Upstream protein: Grhl3
Protein name: Grainyhead-like protein 3 homolog